Photosystem I in Flavivirga eckloniae ECD14

Genome GCF_002886045.1 (Bacteroidota); 2 of 17 orthologous groups present.

- Ycf3, Photosystem I assembly protein Ycf3, contains TPR repeats (COG5713): C1H87_RS03055 (WP_102754406.1, 644 aa), C1H87_RS22890 (WP_102758050.1, 625 aa)
- Ycf37, Photosystem I assembly protein Ycf37, contains TPR repeats (COG5714): C1H87_RS03360 (WP_158655110.1, 678 aa), C1H87_RS17365 (WP_233783191.1, 677 aa), C1H87_RS18595 (WP_102757257.1, 1097 aa)
Not found in this genome: PsaA (COG5701), PsaB (COG5702), PsaC (COG5703), PsaD (COG5704), PsaE (COG5705), PsaF (COG5706), PsaI (COG5707), PsaJ (COG5708), PsaK (COG5709), PsaL (COG5710), PsaM (COG5711), Ycf4 (COG5712), Ycf33 (COG5715), LHCA5 (COG5743), PsaX (COG5745)
